Atrazine degradation - Eremothecium cymbalariae
KEGG pathway erc00791
Organism: Eremothecium cymbalariae (Eukaryotes > Fungi > Ascomycetes > Saccharomycetes)
Genes are placed on KEGG's reference pathway by orthology. The organism may not use every step.
Only part of this genome's gene assignments is listed here.
Class: Metabolism > Xenobiotics biodegradation and metabolism

## Reactions
  Urea => Urea-1-carboxylate. ATP + Urea + HCO3- <=> ADP + Orthophosphate + Urea-1-carboxylate (R00774, EC 6.3.4.6). Catalysed by urea carboxylase / allophanate hydrolase: Ecym_1184.
  Urea-1-carboxylate => CO2. Urea-1-carboxylate + H2O <=> 2 CO2 + 2 Ammonia (R00005, EC 3.5.1.54). Catalysed by urea carboxylase / allophanate hydrolase: Ecym_1184.
